Organism: Nitrincola tapanii. Proteins placed by automatic annotation (unreviewed entries).

Member: ethanolamine ammonia-lyase (EC 4.3.1.7). Genes: eutB (E1H14_08180, A0A5A9W1V5), eutC (E1H14_08185, A0A5A9W5D0)
  ethanolamine = acetaldehyde + NH4(+) [RHEA:15313]

Pathway: ethanolamine degradation (amine and polyamine degradation) in Nitrincola tapanii.
